Organism: Candidatus Nitrosymbiomonas proteolyticus, genome GCA_017347465.1 (Other_Bacteria); 16 of 20 orthologous groups of one pathway present.

- PurF, Glutamine phosphoribosylpyrophosphate amidotransferase (COG0034; EC 2.4.2.14): NPRO_18860 (BBO24291.1, 482 aa)
- PurD, Phosphoribosylamine-glycine ligase (COG0151; EC 6.3.4.13): NPRO_00920 (BBO22497.1, 413 aa)
- PurN, Folate-dependent phosphoribosylglycinamide formyltransferase (COG0299; EC 2.1.2.2): NPRO_08070 (BBO23212.1, 196 aa)
- PurL1, Phosphoribosylformylglycinamidine (FGAM) synthase, synthetase domain (COG0046; EC 6.3.5.3): NPRO_13960 (BBO23801.1, 764 aa)
- PurL2, Phosphoribosylformylglycinamidine (FGAM) synthase, glutamine amidotransferase domain (COG0047; EC 6.3.5.3): NPRO_06250 (BBO23030.1, 229 aa)
- PurS, Phosphoribosylformylglycinamidine (FGAM) synthase, PurS subunit (COG1828; EC 6.3.5.3): NPRO_06260 (BBO23031.1, 77 aa)
- PurM, Phosphoribosylaminoimidazole (AIR) synthetase (COG0150; EC 6.3.3.1): NPRO_13890 (BBO23794.1, 346 aa)
- PurK, Phosphoribosylaminoimidazole carboxylase (NCAIR synthetase) (COG0026; EC 6.3.4.18): NPRO_03710 (BBO22776.1, 361 aa)
- PurE, Phosphoribosylcarboxyaminoimidazole (NCAIR) mutase (COG0041; EC 5.4.99.18): NPRO_25540 (BBO24959.1, 167 aa)
- PurC, Phosphoribosylaminoimidazole-succinocarboxamide (SAICAR) synthase (COG0152; EC 6.3.2.6): NPRO_25560 (BBO24961.1, 301 aa)
- PurB, Adenylosuccinate lyase (COG0015; EC 4.3.2.2): NPRO_00930 (BBO22498.1, 426 aa)
- PurH, Phosphoribosylaminoimidazolecarboxamide formyltransferase (AICAR transformylase) (COG0138; EC 2.1.2.3): NPRO_12240 (BBO23629.1, 513 aa)
- PurA, Adenylosuccinate synthase (COG0104; EC 6.3.4.4): NPRO_05340 (BBO22939.1, 429 aa)
- GuaB, IMP dehydrogenase/GMP reductase (COG0516; EC 1.1.1.205): NPRO_15810 (BBO23986.1, 492 aa)
- GuaA1, GMP synthase, glutamine amidotransferase domain (COG0518; EC 6.3.5.2): NPRO_23110 (BBO24716.1, 509 aa)
- GuaA2, GMP synthase, PP-ATPase domain/subunit (COG0519; EC 6.3.5.2): NPRO_23110 (BBO24716.1, 509 aa)
Not found in this genome: PurT (COG0027), PurU (COG0788), PurP (COG1759), PurO (COG3363)

Pathway or system: Purine biosynthesis.
